LCA5
Organism: Homo sapiens
Evidence: text mining, prediction, high-throughput screens or automatic expansion of pathway diagrams; not curated as such by hand
Identifier: Q86VQ0
Protein name: Lebercilin

Text-mined or predicted regulation:
1. Transcription factors without a cited paper, each regulates transcription of LCA5: CEBPA, CTCF, EGR1, FOS, FOXA1, GATA2, GATA3, HNF4A, SOX2, STAT1, TFAP2C, TP53 [PAZAR, DoRothEA confidence D]; CEBPZ, IRF3 [ReMap, DoRothEA confidence D]; MEF2C [ARACNe-GTEx, ReMap, DoRothEA confidence C]